O-Antigen nucleotide sugar biosynthesis - Carassius gibelio (silver crucian carp)
KEGG pathway cgib00541
Organism: Carassius gibelio (silver crucian carp) (Eukaryotes > Animals > Fishes > Cypriniformes)
The steps and any description are KEGG's general ones. This genome's genes are matched to them by orthology.
Class: Metabolism > Glycan biosynthesis and metabolism

[CMP-Neu5Ac/Neu5Gc biosynthesis, animals, UDP-GlcNAc => CMP-Neu5Ac => CMP-Neu5Gc (module M00955, complete in this genome)]
1. UDP-N-acetyl-alpha-D-glucosamine => N-Acetyl-D-mannosamine. UDP-N-acetyl-alpha-D-glucosamine + H2O <=> N-Acetyl-D-mannosamine + UDP (R00414, EC 3.2.1.183). Catalysed by bifunctional UDP-N-acetylglucosamine 2-epimerase / N-acetylmannosamine kinase: 127949382, 127975837.
2. N-Acetyl-D-mannosamine => N-Acetyl-D-mannosamine 6-phosphate. ATP + N-Acetyl-D-mannosamine <=> ADP + N-Acetyl-D-mannosamine 6-phosphate (R02705, EC 2.7.1.60). Catalysed by bifunctional UDP-N-acetylglucosamine 2-epimerase / N-acetylmannosamine kinase: 127949382, 127975837.
3. N-Acetyl-D-mannosamine 6-phosphate <=> N-Acetylneuraminate 9-phosphate. N-Acetylneuraminate 9-phosphate + Orthophosphate <=> N-Acetyl-D-mannosamine 6-phosphate + Phosphoenolpyruvate + H2O (R04435, EC 2.5.1.56, 2.5.1.57). Catalysed by sialic acid synthase: 127946856, 127946857, 127948763, nansa (127975766).
4. N-Acetylneuraminate 9-phosphate => N-Acetylneuraminate. N-Acetylneuraminate 9-phosphate + H2O <=> N-Acetylneuraminate + Orthophosphate (R01805, EC 3.1.3.29). Catalysed by N-acylneuraminate-9-phosphatase: nanp (127970249), 128025955.
5. N-Acetylneuraminate <=> CMP-N-acetylneuraminate. CTP + N-Acetylneuraminate <=> Diphosphate + CMP-N-acetylneuraminate (R01117, EC 2.7.7.43). Catalysed by N-acylneuraminate/3-deoxy-D-glycero-D-galacto-nononate cytidylyltransferase: 127946851, 127946852, cmasa (127956849).
6. CMP-N-acetylneuraminate => CMP-N-glycoloylneuraminate. CMP-N-acetylneuraminate + 2 Ferrocytochrome b5 + Oxygen + 2 H+ <=> CMP-N-glycoloylneuraminate + 2 Ferricytochrome b5 + H2O (R01115, EC 1.14.18.2). Catalysed by CMP-N-acetylneuraminate monooxygenase: cmah (127956500), 127979083.

[GDP-L-Fuc biosynthesis, GDP-Man => GDP-L-Fuc (module M01016, complete in this genome)]
1. GDP-mannose => GDP-4-dehydro-6-deoxy-D-mannose. GDP-mannose <=> GDP-4-dehydro-6-deoxy-D-mannose + H2O (R00888, EC 4.2.1.47). Catalysed by GDPmannose 4,6-dehydratase: 127938782, 127984075.
2. GDP-4-dehydro-6-deoxy-D-mannose => GDP-L-fucose. GDP-L-fucose + NADP+ <=> GDP-4-dehydro-6-deoxy-D-mannose + NADPH + H+ (R05692, EC 1.1.1.271). Catalysed by GDP-L-fucose synthase: 127938463, 127938465, 127984037, 127984039.

[Further reactions]
- UDP-glucose => UDP-glucuronate. UDP-glucose + H2O + 2 NAD+ <=> UDP-glucuronate + 2 NADH + 2 H+ (R00286, EC 1.1.1.22). Catalysed by UDPglucose 6-dehydrogenase: 127949619, 127956693.
- dTDP-glucose => dTDP-4-oxo-6-deoxy-D-glucose. dTDP-glucose <=> dTDP-4-oxo-6-deoxy-D-glucose + H2O (R06513, EC 4.2.1.46). Catalysed by dTDP-glucose 4,6-dehydratase: 127959630.
- D-Mannose 6-phosphate => 3-Deoxy-D-glycero-D-galacto-non-2-ulopyranosonate 9-phosphate. Phosphoenolpyruvate + D-Mannose 6-phosphate + H2O <=> 3-Deoxy-D-glycero-D-galacto-non-2-ulopyranosonate 9-phosphate + Orthophosphate (R11439, EC 2.5.1.132). Catalysed by sialic acid synthase: 127946856, 127946857, 127948763, nansa.
- 3-Deoxy-D-glycero-D-galacto-non-2-ulopyranosonate => CMP-3-deoxy-D-glycero-D-galacto-non-2-ulopyranosonate. CTP + 3-Deoxy-D-glycero-D-galacto-non-2-ulopyranosonate <=> Diphosphate + CMP-3-deoxy-D-glycero-D-galacto-non-2-ulopyranosonate (R11441, EC 2.7.7.92). Catalysed by N-acylneuraminate/3-deoxy-D-glycero-D-galacto-nononate cytidylyltransferase: 127946851, 127946852, cmasa.
- D-Mannose 1-phosphate <=> GDP-mannose. GTP + D-Mannose 1-phosphate <=> Diphosphate + GDP-mannose (R00885, EC 2.7.7.13). Catalysed by mannose-1-phosphate guanylyltransferase: gmppab (127959688), 127964759, gmppb (127988289), 128015398, 128019669.
- Ferrocytochrome b5 + N-Acetylneuraminate => Ferricytochrome b5 + N-Glycoloyl-neuraminate. N-Acetylneuraminate + 2 Ferrocytochrome b5 + Oxygen + 2 H+ <=> N-Glycoloyl-neuraminate + 2 Ferricytochrome b5 + H2O (R01803, EC 1.14.18.2). Catalysed by CMP-N-acetylneuraminate monooxygenase: cmah, 127979083.
- N-Glycoloyl-neuraminate <=> CMP-N-glycoloylneuraminate. CTP + N-Glycoloyl-neuraminate <=> Diphosphate + CMP-N-glycoloylneuraminate (R04215, EC 2.7.7.43). Catalysed by N-acylneuraminate/3-deoxy-D-glycero-D-galacto-nononate cytidylyltransferase: 127946851, 127946852, cmasa.
- Ferricytochrome b5 => Ferrocytochrome b5. NADH + 2 Ferricytochrome b5 <=> NAD+ + 2 Ferrocytochrome b5 + H+ (R00100, EC 1.6.2.2). Catalysed by cytochrome-b5 reductase: 127962488, 127968422, 127976192, 128014128, 128022324.
- N-Acetylneuraminate => N-Acetyl-D-mannosamine. N-Acetylneuraminate <=> N-Acetyl-D-mannosamine + Pyruvate (R01811, EC 4.1.3.3). Catalysed by N-acetylneuraminate lyase: 127963889, 128018773.
- D-Glucose 1-phosphate <=> UDP-glucose. UTP + D-Glucose 1-phosphate <=> Diphosphate + UDP-glucose (R00289, EC 2.7.7.9). Catalysed by UTP--glucose-1-phosphate uridylyltransferase: 127933404, ugp2a (127949012), ugp2b (127976412), 128020909.
- N-Acetyl-alpha-D-glucosamine 1-phosphate => UDP-N-acetyl-alpha-D-glucosamine. UTP + N-Acetyl-alpha-D-glucosamine 1-phosphate <=> Diphosphate + UDP-N-acetyl-alpha-D-glucosamine (R00416, EC 2.7.7.23). Catalysed by UDP-N-acetylglucosamine/UDP-N-acetylgalactosamine diphosphorylase: 127957374, 127960104, 128007332, uap1 (128015676).

[Modules complete in this genome]
- CMP-Neu5Ac/Neu5Gc biosynthesis, animals, UDP-GlcNAc => CMP-Neu5Ac => CMP-Neu5Gc (M00955)
- GDP-L-Fuc biosynthesis, GDP-Man => GDP-L-Fuc (M01016)
